Strigolactone-mediated axillary bud dormancy and suppression of tillering

Organism: Actinidia chinensis
Source: Plant Reactome R-ACH-9924511; GO: gravitropism (GO:0009630)

Inferred computationally, by protein orthology, from the curated rice pathway; names of forms and residue numbers follow that pathway's proteins.

Parent pathway: Shoot gravitropism: development, growth, and architecture of shoot in response to gravity

Steps (the source gives no order; links and order are inferred where one step's product is used by another):

Reaction 1: Expression of OsTB1
Outputs: Homologues of OsTB1
Takes place in: nucleoplasm
Positive regulators: Homologues of IPA1 (SPL14)
Where:
  Homologues of OsTB1 = any of CEY00_Acc21859, CEY00_Acc18647, CEY00_Acc26616
  Homologues of IPA1 (SPL14) = any of CEY00_Acc10178, CEY00_Acc00822, CEY00_Acc13124
Follows, from another pathway: Strigolactone signaling
Leads to: step 5, step 2

Reaction 2: HOX12/OsGT1 transcription in seedling
Outputs: Homologues of HOX12/ OsGT1
Takes place in: nucleoplasm
Positive regulators: Homologues of OsTB1
Where:
  Homologues of HOX12/ OsGT1 = any of HOX12/ OsGT1 (CEY00_Acc00969), HOX12/ OsGT1 (CEY00_Acc31058), HOX12/ OsGT1 (CEY00_Acc06091)
Leads to: step 3

Reaction 3: Expression of EUI1
Outputs: CYP714D1/EUI1 (CEY00_Acc27890)
Takes place in: endoplasmic reticulum membrane
Positive regulators: Homologues of HOX12/ OsGT1 [nucleoplasm]
Leads to: step 4

Reaction 4: deactivation (epoxydation) of GA4 by EUI1
Inputs: GA4 [cytosol]
Outputs: 16alpha,17-epoxy GA4
Catalysed by: CYP714D1/EUI1 (CEY00_Acc27890) [endoplasmic reticulum membrane], monooxygenase activity
Where:
  GA4 = gibberellin A4

Reaction 5: OsMADS57-OsTB1 dimer formation
Inputs: Homologues of OsMADS57 + Homologues of OsTB1
Outputs: OsMADS57-OsTB1
Takes place in: nucleoplasm
Where:
  Homologues of OsMADS57 = any of OsMADS57 (CEY00_Acc06844), OsMADS57 (CEY00_Acc06819)
  OsMADS57-OsTB1 = complex of Homologues of OsMADS57, Homologues of OsTB1

Reaction 6: Transcription of DWARF 14 (D14)
Outputs: Homologues of DWARF14 (D14)
Takes place in: nucleoplasm
Inhibitors (-): Homologues of OsMADS57
Where:
  Homologues of DWARF14 (D14) = any of CEY00_Acc04784, CEY00_Acc23809

Reaction 7: Expression of DWARF3
Outputs: CEY00_Acc13911
Takes place in: nucleoplasm
Leads on, in another pathway, to: DWARF3 (D3) [nucleoplasm]->D53/D3 complex [nucleoplasm] (in Strigolactone signaling)

Reaction 8: Positive regulation of ABA biosynthesis enzyme NCED1
Outputs: Homologues of NCED1
Takes place in: plastid
Where:
  Homologues of NCED1 = any of NCED1 (CEY00_Acc29073), NCED1 (CEY00_Acc29490)

Participating genes (17): CEY00_Acc00822, CEY00_Acc00969, CEY00_Acc04784, CEY00_Acc06091, CEY00_Acc06819, CEY00_Acc06844, CEY00_Acc10178, CEY00_Acc13124, CEY00_Acc13911, CEY00_Acc18647, CEY00_Acc21859, CEY00_Acc23809, CEY00_Acc26616, CEY00_Acc27890, CEY00_Acc29073, CEY00_Acc29490, CEY00_Acc31058